Thiamine biosynthesis in Steroidobacter denitrificans DSM 18526

Genome GCF_001579945.1 (Gammaproteobacteria); 2 of 11 orthologous groups present.

- ThiH, 2-iminoacetate synthase ThiH (COG1060; EC 4.1.99.19): ACG33_RS00245 (WP_066917828.1, 801 aa)
  L-tyrosine + S-adenosyl-L-methionine + NADPH = 2-iminoacetate + 4-methylphenol + 5'-deoxyadenosine + L-methionine + NADP(+)
- ThiL, Thiamine monophosphate kinase (COG0611; EC 2.7.4.16): ACG33_RS10475 (WP_083536746.1, 341 aa)
  thiamine phosphate + ATP = thiamine diphosphate + ADP
Not found in this genome: ThiC (COG0422), ThiD (COG0351), ThiS (COG2104), ThiE (COG0352), ThiI (COG0301), ThiG (COG2022), ThiM (COG2145), ThiN (COG1564), ThiR (COG1992)
